Organism: Halarcobacter anaerophilus DSM 24636, genome GCF_006459125.1 (Campylobacterota); 1 of 2 orthologous groups of one pathway present.

- AceB, Malate synthase (COG2225; EC 2.3.3.9): AANAER_RS00120 (WP_129081263.1, 723 aa)
Not found in this genome: AceA (COG2224)

Pathway or system: TCA cycle, glyoxylate bypass.
